# RNA degradation - Herbaspirillum frisingense
KEGG pathway hfr03018
Organism: Herbaspirillum frisingense (Prokaryotes > Bacteria > Betaproteobacteria > Herbaspirillum)
Projected from a reference pathway through KEGG orthologs, so not all of it need apply to this organism.
Class: Genetic Information Processing > Folding, sorting and degradation

The correct processing, quality control and turnover of cellular RNA molecules are critical to many aspects in the expression of genetic information. In eukaryotes, two major pathways of mRNA decay exist and both pathways are initiated by poly(A) shortening of the mRNA. In the 5' to 3' pathway, this is followed by decapping which then permits the 5' to 3' exonucleolytic degradation of transcripts. In the 3' to 5' pathway, the exosome, a large multisubunit complex, plays a key role. The exosome exists in archaeal cells, too. In bacteria, endoribonuclease E, a key enzyme involved in RNA decay and processing, organizes a protein complex called degradosome. RNase E or R interacts with the phosphate-dependent exoribonuclease polynucleotide phosphorylase, DEAD-box helicases, and additional factors in the RNA-degrading complex.

## Genes
G5S34_01760: RNA pyrophosphohydrolase [K08311; EC 3.6.1.-]
G5S34_10390: Rne/Rng family ribonuclease [K08300; EC 3.1.26.12]
eno (G5S34_14520): phosphopyruvate hydratase [K01689; EC 4.2.1.11]
pnp (G5S34_09690): polyribonucleotide nucleotidyltransferase [K00962; EC 2.7.7.8]
G5S34_09505: DEAD/DEAH box helicase [K11927; EC 5.6.2.7]
G5S34_19375: DEAD/DEAH box helicase [K11927; EC 5.6.2.7]
rnr (G5S34_10270): ribonuclease R [K12573; EC 3.1.13.1]
recQ (G5S34_02480): DNA helicase RecQ [K03654; EC 5.6.2.4]
G5S34_04210: transcription termination factor Rho [K03628]
dnaK (G5S34_03300): molecular chaperone DnaK [K04043]
groL (G5S34_05035): chaperonin GroEL [K04077; EC 5.6.1.7]
G5S34_13750: hypothetical protein [K03666]
hfq (G5S34_15770): RNA chaperone Hfq [K03666]
ppk2 (G5S34_20690): polyphosphate kinase 2 [K22468; EC 2.7.4.34]
pcnB (G5S34_03370): polynucleotide adenylyltransferase PcnB [K00970; EC 2.7.7.19]
